L-tryptophan degradation via kynurenine pathway in Pseudoxanthomonas wuyuanensis

Class: Amino-acid degradation. Proteins placed by automatic annotation (unreviewed entries).

Sub-pathway: L-kynurenine from L-tryptophan
Step 1 of 2: tryptophan 2,3-dioxygenase (EC 1.13.11.11). Genes: kynA (SAMN06296416_103262, A0A286D6Q6)
  L-tryptophan + O2 = N-formyl-L-kynurenine [RHEA:24536]
